Gut microbiome atlas model msp_0765: Folate biosynthesis
Organism: unclassified Prevotellaceae (metagenomic species pangenome msp_0765)
16 reactions.
The model file names no subsystems; reactions are grouped by the subsystem or pathway that their identifiers have in BiGG, VMH, KEGG or MetaCyc, so a group may be only a fragment of its pathway.

1. GTP 7,8-8,9-dihydrolase (rxn00302), EC 3.5.4.16
   H2O + GTP → Formamidopyrimidine nucleoside triphosphate  (cytosol)

2. Formamidopyrimidine nucleoside triphosphate 7,8-8,9-dihydrolase (rxn03419), EC 3.5.4.16
   H2O + Formamidopyrimidine nucleoside triphosphate ⇌ Formate + H+ + 2,5-Diaminopyrimidine nucleoside triphosphate  (cytosol)

3. GTP 7,8-8,9-dihydrolase (rxn03421), EC 3.5.4.16, 6.-.-.-
   2,5-Diaminopyrimidine nucleoside triphosphate ⇌ 2,5-Diamino-6-(5'-triphosphoryl-3',4'-trihydroxy-2'-oxopentyl)- amino-4-oxopyrimidine  (cytosol)

4. 2-Amino-4-hydroxy-6-(erythro-1,2,3-trihydroxypropyl) (rxn03174), EC 3.5.4.16
   2,5-Diamino-6-(5'-triphosphoryl-3',4'-trihydroxy-2'-oxopentyl)- amino-4-oxopyrimidine → H2O + 7,8-Dihydroneopterin 3'-triphosphate  (cytosol)

5. 2-Amino-4-hydroxy-6-(erythro-1,2,3-trihydroxypropyl) (rxn02986), EC 4.2.3.12
   7,8-Dihydroneopterin 3'-triphosphate ⇌ H+ + Triphosphate + 6-Pyruvoyltetrahydropterin  (cytosol)

6. 2-Amino-4-hydroxy-6-(erythro-1,2,3-trihydroxypropyl) (rxn03167), EC 3.1.3.1
   3 H2O + 7,8-Dihydroneopterin 3'-triphosphate → 3 Phosphate + 3 H+ + Dihydroneopterin  (cytosol)

7. 2-Amino-4-hydroxy-6-(D-erythro-1,2,3-trihydroxypropyl)-7,8- (rxn02504), EC 4.1.2.25
   Dihydroneopterin ⇌ Glycolaldehyde + 6-hydroxymethyl dihydropterin  (cytosol)

8. 2-Amino-4-hydroxy-6-hydroxymethyl-7,8-dihydropteridine:4- (rxn02200), EC 2.5.1.15
   ABEE + 6-hydroxymethyl dihydropterin → H2O + Dihydropteroate  (cytosol)

9. 7,8-dihydropteroate:L-glutamate ligase (ADP-forming) (rxn01603), EC 6.3.2.12, 6.3.2.17
   ATP + L-Glutamate + Dihydropteroate → ADP + Phosphate + H+ + Dihydrofolate  (cytosol)

10. ATP:2-amino-4-hydroxy-6-hydroxymethyl-7,8-dihydropteridine (rxn02503), EC 2.7.6.3
   ATP + 6-hydroxymethyl dihydropterin → AMP + 2-Amino-4-hydroxy-6-hydroxymethyl-7-8-dihydropteridinediphosphate  (cytosol)

11. 2-Amino-4-hydroxy-6-hydroxymethyl-7,8-dihydropteridine- (rxn02201), EC 2.5.1.15
   ABEE + 2-Amino-4-hydroxy-6-hydroxymethyl-7-8-dihydropteridinediphosphate → PPi + Dihydropteroate  (cytosol)

12. chorismate:L-glutamine aminotransferase (rxn01257), EC 2.6.1.85
   L-Glutamine + Chorismate → L-Glutamate + ADC  (cytosol)

13. Tetrahydrofolate:L-glutamate gamma-ligase (ADP-forming) (rxn00689), EC 6.3.2.17
   ATP + L-Glutamate + Tetrahydrofolate → ADP + Phosphate + H+ + THF-L-glutamate  (cytosol)

14. 4-amino-4-deoxychorismate pyruvate-lyase (rxn03841), EC 4.1.3.38
   ADC → Pyruvate + H+ + ABEE  (cytosol)

15. NADH:6,7-dihydropteridine oxidoreductase (rxn01313), EC 1.5.1.34
   NADH + H+ + Dihydrobiopterin → NAD + Tetrahydrobiopterin  (cytosol)

16. NADPH:6,7-dihydropteridine oxidoreductase (rxn01314), EC 1.5.1.34
   NADPH + H+ + Dihydrobiopterin → NADP + Tetrahydrobiopterin  (cytosol)